Lipid A biosynthesis in Kocuria rhizophila DC2201

Genome GCF_000010285.1 (Actinomycetota); 1 of 9 orthologous groups present.

- LpxD, UDP-3-O-[3-hydroxymyristoyl] glucosamine N-acyltransferase (COG1044; EC 2.3.1.191): KRH_RS05580 (WP_012398213.1, 1382 aa)
Not found in this genome: LpxA (COG1043), LpxC (COG0774), LpxB (COG0763), LpxK (COG1663), KdsA (COG2877), KdsB (COG1212), KdtA (COG1519), LpxP (COG1560)
